rosmarinic acid biosynthesis II

Organism: Oryza barthii
Source: ObarthiiCyc enzyme list, placed on PMN pathways by enzyme name (computationally predicted pathway/genome database)

Identifier: PWY-5049
Pathway class: Rosmarinate Biosynthesis
Part of: superpathway of rosmarinic acid biosynthesis
Evidence in the reference record: computational

Summary (from the reference record of this pathway):
General background: Rosmarinic acid (RA) is an ester of caffeic acid and 3,4-dihydrophenyllactic acid and is widely spread in species of the Lamiaceae and Boraginaceae [PMID 12482446] but also occurs in lower plants such as ferns and hornworts [PMID 12721853]. RA biosynthesis has been first investigated in Mentha arvense and Mentha piperita [PMID 5484678] confirming the involvement of two parallel pathways for the making of rosmarinic acid. The metabolic origin for the formation of the two crucial compounds coumaroyl-CoA and 4-hydroxyphenyllactate was identified as L-phenylalanine and L-tyrosine, respectively. Further research led to the clarification of the biosynthetic route in Coleus blumei (syn. Solenostemon scutellarioides) [PMID 12482446]. About the pathway: The most experimental support for the RA biosynthesis has been obtained from species of the Lamiaceae family (Coleus blumei, Anchusa officinalis) elucidating the detailed enzymatic steps resulting in the formation of RA (rosmarinic acid biosynthesis I). However, several enzymes of this pathway possess the ability to convert different substrates with comparable efficiency indicating that the production of rosmarinic acid may also be accomplished via a pathway variant (this pathway). Two crucial steps in the RA biosynthetic route comprise the reduction of 4-hydroxyphenylpyruvate to 4-hydroxyphenyllactate (hydroxyphenylpyruvate reductase - [PMID 15284489]) and the subsequent connection of this RA intermediate with coumaroyl-CoA in a transesterification reaction catalyzed by rosmarinic acid synthase. In addition to their usual monohydroxylated substrates both enzymes convert readily the corresponding dihydroxylated substrates to 3,4-dihydroxyphenyllactic acid (DHPL) [PMID 15284489]and rosmarinic acid, respectively. The enzyme catalyzing the entry step into this potential pathway is tyrosine hydroxylase (EC 1.14.16.2) and has been purified from Portulaca grandiflora. The formation of L-3,4-dihydroxyphenylalanine (DOPA) can also be accomplished by the action of polyphenol oxidases (EC 1.10.3.1) (e.g. [PMID 7948897]). The following reaction (transamination to 3,4-dihydroxypyruvate) has been found to be occurring in animals and bacteria but remains to be validated for plants. It is not known precisely at what stage in the rosmarinic acid biosynthesis the two hydroxygroups in the 3- and 3'-position of the phenolic rings are introduced. At present the depicted pathway can not be ruled out but it is more likely that the major biogenesis of RA proceeds via the pathway described in rosmarinic acid biosynthesis I.

Reaction steps:
1. 5,6,7,8-tetrahydrobiopterin + L-tyrosine + dioxygen => L-dopa + 4a-hydroxy-L-erythro-5,6,7,8-tetrahydrobiopterin (EC 1.14.16.2; TYROSINE-3-MONOOXYGENASE-RXN)
   no enzyme is linked to this step in the database
2. L-dopa + 2-oxoglutarate <=> 3-(3,4-dihydroxyphenyl)pyruvate + L-glutamate (EC 2.6.1.49; 2.6.1.49-RXN)
   no enzyme is linked to this step in the database
3. 3-(3,4-dihydroxyphenyl)pyruvate + NAD(P)H + H+ => (R)-3-(3,4-dihydroxyphenyl)lactate + NAD(P)+ (EC 1.1.1.237; RXN-7632)
   enzyme: hydroxyphenyllactate dehydrogenase, encoded by OBART08G16410, OBART01G08080
4. (R)-3-(3,4-dihydroxyphenyl)lactate + (E)-caffeoyl-CoA => rosmarinate + coenzyme A (EC 2.3.1.140; RXN-7633)
   no enzyme is linked to this step in the database

Genes (2): OBART08G16410, OBART01G08080
